PDRG1
Organism: Homo sapiens
Evidence: text mining, prediction, high-throughput screens or automatic expansion of pathway diagrams; not curated as such by hand
Identifier: Q9NUG6
Protein name: p53 and DNA damage-regulated protein 1

Text-mined or predicted regulation:
- TP53 (Cellular tumor antigen p53) induces transcription of PDRG1 [ExTRI; PMID 14562055]
- Transcription factors without a cited paper, each regulates transcription of PDRG1: CTCF [ENCODE-proximal, PAZAR, DoRothEA confidence D]; EGR1, ETS1, FOXP1, STAT1 [PAZAR, DoRothEA confidence D]; ESRRA, NRF1, RAD21 [ENCODE-proximal]